Organism: Gallus gallus

Ligands in cell-cell communication lists:
NECTIN1: listed by ConnectomeDB2025; inferred from the human pair; PMID 11544254, 12011057

Receptor: LOC101750739